MapMan bin: Lipid metabolism > glycerolipid biosynthesis > phosphatidylglycerol > phosphatidylglycerophosphate phosphatase (PTPMT)
Species: Acer truncatum
Database: MapMan bin assignment (PLAZA 5.0)
Identifier: 5.2.7.4
Parent bin: Lipid metabolism > glycerolipid biosynthesis > phosphatidylglycerol

Genes assigned to this bin (3):
- Atru.chr7.1497
- Atru.chr9.1256
- Atru.chr5.158
